Pathway: Propanoate metabolism - Corynebacterium variabile
KEGG pathway cva00640
Organism: Corynebacterium variabile (Prokaryotes > Bacteria > Actinomycetota > Corynebacterium)
Derived from the reference map by orthology, which does not show that the pathway is active here.
Class: Metabolism > Carbohydrate metabolism

Reactions:
- Propanoyl-CoA <=> Propenoyl-CoA. Propanoyl-CoA + Oxygen <=> Propenoyl-CoA + Hydrogen peroxide (R12356, EC 1.3.3.6). Catalysed by acyl-CoA oxidase: acx (CVAR_2774).
- Propenoyl-CoA <=> 3-Hydroxypropionyl-CoA. 3-Hydroxypropionyl-CoA <=> Propenoyl-CoA + H2O (R03045, EC 4.2.1.17). Catalysed by enoyl-CoA hydratase: echA3 (CVAR_3049); 3-hydroxyacyl-CoA dehydrogenase / enoyl-CoA hydratase / 3-hydroxybutyryl-CoA epimerase: fadB1 (CVAR_0287).
- 3-Oxopropanoate => Acetyl-CoA. 3-Oxopropanoate + CoA + NAD+ <=> Acetyl-CoA + CO2 + NADH + H+ (R00705, EC 1.2.1.18, 1.2.1.27). Catalysed by malonate-semialdehyde dehydrogenase (acetylating) / methylmalonate-semialdehyde dehydrogenase: CVAR_0996.
- 3-Oxopropanoate => Acetyl-CoA. 3-Oxopropanoate + CoA + NADP+ <=> Acetyl-CoA + CO2 + NADPH + H+ (R00706, EC 1.2.1.18). Catalysed by malonate-semialdehyde dehydrogenase (acetylating) / methylmalonate-semialdehyde dehydrogenase: CVAR_0996.
- Propanoyl-CoA => (S)-Methylmalonyl-CoA. ATP + Propanoyl-CoA + HCO3- <=> ADP + Orthophosphate + (S)-Methylmalonyl-CoA (R01859, EC 6.4.1.3). Catalysed by propionyl-CoA carboxylase beta subunit: accD2 (CVAR_2517); acetyl-CoA/propionyl-CoA/long-chain acyl-CoA carboxylase, biotin carboxylase, biotin carboxyl carrier protein: accBC1 (CVAR_2208), accBC3 (CVAR_0607), accBC2 (CVAR_2518).
- Oxaloacetate + Propanoyl-CoA <=> 2-Methylcitrate. 2-Methylcitrate + CoA <=> Propanoyl-CoA + Oxaloacetate + H2O (R00931, EC 2.3.3.5). Catalysed by 2-methylcitrate synthase: prpC (CVAR_0554).
- 2-Methylcitrate => (Z)-But-2-ene-1,2,3-tricarboxylate. 2-Methylcitrate <=> (Z)-But-2-ene-1,2,3-tricarboxylate + H2O (R04424, EC 4.2.1.79). Catalysed by 2-methylcitrate dehydratase: prpD (CVAR_0556).
- (2S,3R)-3-Hydroxybutane-1,2,3-tricarboxylate <=> Succinate. (2S,3R)-3-Hydroxybutane-1,2,3-tricarboxylate <=> Pyruvate + Succinate (R00409, EC 4.1.3.30). Catalysed by methylisocitrate lyase: prpB (CVAR_0555).
- Propanoyl phosphate <=> Propanoyl-CoA. Propanoyl-CoA + Orthophosphate <=> Propanoyl phosphate + CoA (R00921, EC 2.3.1.8). Catalysed by phosphate acetyltransferase: pta (CVAR_0455).
- Enzyme N6-(dihydrolipoyl)lysine => Enzyme N6-(lipoyl)lysine. Enzyme N6-(dihydrolipoyl)lysine + NAD+ <=> Enzyme N6-(lipoyl)lysine + NADH + H+ (R07618, EC 1.8.1.4). Catalysed by dihydrolipoyl dehydrogenase: phdD (CVAR_0939), lpd (CVAR_2769).
- Propanoate <=> Propanoyl phosphate. ATP + Propanoate <=> ADP + Propanoyl phosphate (R01353, EC 2.7.2.1). Catalysed by acetate kinase: ack (CVAR_0456).
- beta-Alanine <=> 3-Oxopropanoate. beta-Alanine + 2-Oxoglutarate <=> 3-Oxopropanoate + L-Glutamate (R00908, EC 2.6.1.19). Catalysed by 4-aminobutyrate aminotransferase / (S)-3-amino-2-methylpropionate transaminase / 5-aminovalerate transaminase: gabT1 (CVAR_0951), gabT2 (CVAR_2953).
- Acetyl-CoA => Malonyl-CoA. ATP + Acetyl-CoA + HCO3- <=> ADP + Orthophosphate + Malonyl-CoA (R00742, EC 6.4.1.2). Catalysed by acetyl-CoA/propionyl-CoA/long-chain acyl-CoA carboxylase, biotin carboxylase, biotin carboxyl carrier protein: accBC1, accBC3, accBC2.
- (S)-Methylmalonate semialdehyde => Propanoyl-CoA. (S)-Methylmalonate semialdehyde + CoA + NAD+ <=> Propanoyl-CoA + CO2 + NADH + H+ (R00935, EC 1.2.1.27). Catalysed by malonate-semialdehyde dehydrogenase (acetylating) / methylmalonate-semialdehyde dehydrogenase: CVAR_0996.
- 2-Hydroxybutanoic acid <=> 2-Oxobutanoate. 2-Hydroxybutanoic acid + NAD+ <=> 2-Oxobutanoate + NADH + H+ (R01000, EC 1.1.1.27). Catalysed by L-lactate dehydrogenase: ldh (CVAR_2864).
- Hydroxyacetone => Propane-1,2-diol. Propane-1,2-diol + NAD+ <=> Hydroxyacetone + NADH + H+ (R10717, EC 1.1.1.6). Catalysed by glycerol dehydrogenase: gldA (CVAR_0097).
- (S)-Lactaldehyde <=> Methylglyoxal. (S)-Lactaldehyde + NAD+ <=> Methylglyoxal + NADH + H+ (R10715, EC 1.1.1.6). Catalysed by glycerol dehydrogenase: gldA.

Modules complete in this genome:
- Methylcitrate cycle (M00982)
